Disease: Skeletal Muscle Injuries
Species: Mus musculus
Database: Rat Genome Database disease ontology annotations
Description: Dysfunction of skeletal muscle causally related to a traumatic, chemical, or other type of injury.
Identifier: DOID:9008444
Synonyms: injury of skeletal muscle; skeletal muscle injury; traumatic injury of skeletal muscle
Parent terms: is a muscular disease; is a Wounds and Injuries
Evidence codes: ISO sequence orthology

Genes annotated directly (6):
- Ctsb (cathepsin B): ISO PMID:11788364
- Mb (myoglobin): ISO PMID:19823114
- Myod1 (myogenic differentiation 1): treatment, ISO PMID:19754672
- Myog (myogenin): ISO PMID:15738284
- Ngf (nerve growth factor): treatment, ISO PMID:26653267
- Ptn (pleiotrophin): ISO PMID:15160487
